AMP biosynthesis via de novo pathway in Mesobacillus subterraneus

Class: Purine metabolism. Proteins placed by automatic annotation (unreviewed entries).

Sub-pathway: AMP from IMP
Step 1 of 2: adenylosuccinate synthase (EC 6.3.4.4). Genes: purA (UB32_05840, A0A0D6ZAR4)
  IMP + L-aspartate + GTP = N(6)-(1,2-dicarboxyethyl)-AMP + GDP + phosphate + 2 H(+) [RHEA:15753]
Step 2 of 2: adenylosuccinate lyase (EC 4.3.2.2). Genes: UB32_04065 (A0A0D6ZEY0)
  (2S)-2-[5-amino-1-(5-phospho-beta-D-ribosyl)imidazole-4-carboxamido]succinate = 5-amino-1-(5-phospho-beta-D-ribosyl)imidazole-4-carboxamide + fumarate [RHEA:23920]
  N(6)-(1,2-dicarboxyethyl)-AMP = fumarate + AMP [RHEA:16853]
